Protein lipoylation via endogenous pathway in Microbacterium oxydans

Class: Protein modification. Proteins placed by automatic annotation (unreviewed entries).

Sub-pathway: protein N(6)-(lipoyl)lysine from octanoyl-[acyl-carrier-protein]
Step 1 of 2: lipoyl(octanoyl) transferase (EC 2.3.1.181). Genes: lipB (RS83_03149, A0A0F0L5X1)
  octanoyl-[ACP] + L-lysyl-[protein] = N(6)-octanoyl-L-lysyl-[protein] + holo-[ACP] + H(+) [RHEA:17665]
Step 2 of 2: lipoyl synthase (EC 2.8.1.8). Genes: lipA (RS83_03150, A0A0F0L6Z5)
  [[Fe-S] cluster scaffold protein carrying a second [4Fe-4S](2+) cluster] + N(6)-octanoyl-L-lysyl-[protein] + 2 oxidized [2Fe-2S]-[ferredoxin] + 2 S-adenosyl-L-methionine + 4 H(+) = [[Fe-S] cluster scaffold protein] + N(6)-[(R)-dihydrolipoyl]-L-lysyl-[protein] + 4 Fe(3+) + 2 hydrogen sulfide + 2 5'-deoxyadenosine + 2 L-methionine + 2 reduced [2Fe-2S]-[ferredoxin] [RHEA:16585]
